Chorismate biosynthesis in Neisseria arctica

Class: Metabolic intermediate biosynthesis. Proteins placed by automatic annotation (unreviewed entries).

Sub-pathway: chorismate from D-erythrose 4-phosphate and phosphoenolpyruvate
Step 1 of 7: 3-deoxy-7-phosphoheptulonate synthase (EC 2.5.1.54). Genes: PL75_09010 (A0A0J0YQ70)
  D-erythrose 4-phosphate + phosphoenolpyruvate + H2O = 7-phospho-2-dehydro-3-deoxy-D-arabino-heptonate + phosphate [RHEA:14717]
Step 2 of 7: 3-dehydroquinate synthase (EC 4.2.3.4). Genes: aroB (PL75_04545, A0A0J1C4C7)
  7-phospho-2-dehydro-3-deoxy-D-arabino-heptonate = 3-dehydroquinate + phosphate [RHEA:21968]
Step 3 of 7: 3-dehydroquinate dehydratase (EC 4.2.1.10). Genes: aroD (PL75_07275, A0A0J0YRB9)
  3-dehydroquinate = 3-dehydroshikimate + H2O [RHEA:21096]
Step 4 of 7: shikimate dehydrogenase (NADP(+)) (EC 1.1.1.25). Genes: aroE (PL75_09695, A0A0J1C1G2)
  shikimate + NADP(+) = 3-dehydroshikimate + NADPH + H(+) [RHEA:17737]
Step 5 of 7: shikimate kinase (EC 2.7.1.71). Genes: aroK (PL75_04540, A0A0J0YSV7)
  shikimate + ATP = 3-phosphoshikimate + ADP + H(+) [RHEA:13121]
Step 6 of 7: 3-phosphoshikimate 1-carboxyvinyltransferase (EC 2.5.1.19). Genes: aroA (PL75_09195, A0A0J0YQ22)
  3-phosphoshikimate + phosphoenolpyruvate = 5-O-(1-carboxyvinyl)-3-phosphoshikimate + phosphate [RHEA:21256]
Step 7 of 7: chorismate synthase (EC 4.2.3.5). Genes: aroC (PL75_02210, A0A0J0YTH5)
  5-O-(1-carboxyvinyl)-3-phosphoshikimate = chorismate + phosphate [RHEA:21020]
